L-serine biosynthesis in Thiosulfativibrio zosterae

Class: Amino-acid biosynthesis. Proteins placed by automatic annotation (unreviewed entries).

Sub-pathway: L-serine from 3-phospho-D-glycerate
Step 2 of 3: phosphoserine transaminase (EC 2.6.1.52). Genes: serC (THMIRHAT_13370, A0A6F8PN94)
  O-phospho-L-serine + 2-oxoglutarate = 3-phosphooxypyruvate + L-glutamate [RHEA:14329]
  4-(phosphooxy)-L-threonine + 2-oxoglutarate = (R)-3-hydroxy-2-oxo-4-phosphooxybutanoate + L-glutamate [RHEA:16573]
Step 3 of 3: phosphoserine phosphatase (EC 3.1.3.3). Genes: THMIRHAT_07800 (A0A6F8PLV2)
  O-phospho-L-serine + H2O = L-serine + phosphate [RHEA:21208]
  O-phospho-D-serine + H2O = D-serine + phosphate [RHEA:24873]
